Protein lipoylation via exogenous pathway in Rosellinia necatrix

Class: Protein modification. Proteins placed by automatic annotation (unreviewed entries).

Other members. Genes: SAMD00023353_1300900 (A0A1W2TCH1)
